MapMan bin: DNA damage response > homologous recombination repair (HR) > BRCC DNA-damage response complex
Species: Tripterygium wilfordii
Database: MapMan bin assignment (PLAZA 5.0)
Identifier: 14.3.2
Parent bin: DNA damage response > homologous recombination repair (HR)
Child terms with annotated genes: DNA damage response > homologous recombination repair (HR) > BRCC DNA-damage response complex > component BRCA2 (1); DNA damage response > homologous recombination repair (HR) > BRCC DNA-damage response complex > component BRCC36 (2); DNA damage response > homologous recombination repair (HR) > BRCC DNA-damage response complex > component BRCC45 (2); DNA damage response > homologous recombination repair (HR) > BRCC DNA-damage response complex > component RAD51 (2); DNA damage response > homologous recombination repair (HR) > BRCC DNA-damage response complex > component NBA1 (1)

DNA damage response > homologous recombination repair (HR) > BRCC DNA-damage response complex > component BRCA2 (1):
TWI74G0298

DNA damage response > homologous recombination repair (HR) > BRCC DNA-damage response complex > component BRCC36 (2):
- TWI18G0833
- TWI75G1755

DNA damage response > homologous recombination repair (HR) > BRCC DNA-damage response complex > component BRCC45 (2):
TWI36G0533, TWI56G0581

DNA damage response > homologous recombination repair (HR) > BRCC DNA-damage response complex > component RAD51 (2):
- TWI32G0277
- TWI34G0642

DNA damage response > homologous recombination repair (HR) > BRCC DNA-damage response complex > component NBA1 (1):
- TWI34G1470
